Retinol metabolism - Colias croceus (clouded yellow)
KEGG pathway ccrc00830
Organism: Colias croceus (clouded yellow) (Eukaryotes > Animals > Insects > Lepidoptera)
Derived from the reference map by orthology, which does not show that the pathway is active here.
Class: Metabolism > Metabolism of cofactors and vitamins

Reactions:
* Retinal => Retinoate. Retinal + NAD+ + H2O <=> Retinoate + NADH + H+ (R02123, EC 1.2.1.36). Catalysed by retinal dehydrogenase: 123693192.
* Retinoate => all-trans-Retinoyl-beta-glucuronide. Retinoate + UDP-glucuronate <=> all-trans-Retinoyl-beta-glucuronide + UDP (R02902, EC 2.4.1.17). Catalysed by glucuronosyltransferase: 123696031, 123696033, 123696034, UGT44A1 (123697231), UGT42A1 (123697319), UGT47A1 (123699632), Ugt2 (123699678), 123700716.
* 11-cis-Retinol => 11-cis-Retinyl palmitate. Palmitoyl-CoA + 11-cis-Retinol <=> CoA + 11-cis-Retinyl palmitate (R08381, EC 2.3.1.76). Catalysed by diacylglycerol O-acyltransferase 1: mdy (123706235).
* 9-cis-Retinal => 9-cis-Retinoic acid. 9-cis-Retinal + NAD+ + H2O <=> 9-cis-Retinoic acid + NADH + H+ (R08385, EC 1.2.1.36). Catalysed by retinal dehydrogenase: 123693192.
* 9-cis-Retinol <=> 9-cis-Retinal. 9-cis-Retinol + NADP+ <=> 9-cis-Retinal + NADPH + H+ (R08383, EC 1.1.1.-). Catalysed by dehydrogenase/reductase SDR family member 4: Dhrs4 (123694328); retinol dehydrogenase 12: 123691729, 123693374, 123696133, 123701902, 123701907, 123701952, 123705733, 123705735, 123705736.
* Retinol <=> Retinal. Retinol + NAD+ <=> Retinal + NADH + H+ (R02124, EC 1.1.1.1, 1.1.1.105). Catalysed by S-(hydroxymethyl)glutathione dehydrogenase / alcohol dehydrogenase: Fdh (123694504); all-trans-retinol dehydrogenase (NAD+): 123690766, 123695443, 123697733, 123698050.
* Retinol => Retinyl ester. Acyl-CoA + Retinol <=> CoA + Retinyl ester (R02366, EC 2.3.1.76). Catalysed by diacylglycerol O-acyltransferase 1: mdy.
* Retinol <=> Retinyl palmitate. Palmitoyl-CoA + Retinol <=> CoA + Retinyl palmitate (R02367, EC 2.3.1.76). Catalysed by diacylglycerol O-acyltransferase 1: mdy.
* Retinol <=> Retinal. Retinol + NADP+ <=> Retinal + NADPH + H+ (R08379, EC 1.1.1.300). Catalysed by dehydrogenase/reductase SDR family member 4: Dhrs4; retinol dehydrogenase 12: 123691729, 123693374, 123696133, 123701902, 123701907, 123701952, 123705733, 123705735, 123705736.
